(S)-allantoin degradation in Caballeronia concitans

Class: Nitrogen metabolism. Proteins placed by automatic annotation (unreviewed entries).

Sub-pathway: (S)-ureidoglycolate from allantoate (aminidohydrolase route)
Step 1 of 1: allantoicase (EC 3.5.3.4). Genes: alc (AWB72_03139, A0A658QYP3)
  allantoate + H2O = (S)-ureidoglycolate + urea [RHEA:11016]

Not placed at a step:
Member: ureidoglycolate lyase (EC 4.3.2.3). Genes: allA (AWB72_03138, A0A658QYM0)
  (S)-ureidoglycolate = urea + glyoxylate [RHEA:11304]
